Heme O biosynthesis in Methylocapsa palsarum

Class: Porphyrin-containing compound metabolism. Proteins placed by automatic annotation (unreviewed entries).

Sub-pathway: heme O from protoheme
Step 1 of 1: heme o synthase (EC 2.5.1.141). Genes: ctaB (SAMN05444581_103157, A0A1I3XID2)
  heme b + (2E,6E)-farnesyl diphosphate + H2O = Fe(II)-heme o + diphosphate [RHEA:28070]
